One carbon pool by folate - Gryllotalpicola protaetiae
KEGG pathway gry00670
Organism: Gryllotalpicola protaetiae (Prokaryotes > Bacteria > Actinomycetota > Gryllotalpicola)
Derived from the reference map by orthology, which does not show that the pathway is active here.
Only part of this genome's gene assignments is listed here.
Class: Metabolism > Metabolism of cofactors and vitamins

Reactions:
- 5-Methyltetrahydrofolate <=> Tetrahydrofolate. 5-Methyltetrahydrofolate + L-Homocysteine <=> Tetrahydrofolate + L-Methionine (R00946, EC 2.1.1.13). Catalysed by 5-methyltetrahydrofolate--homocysteine methyltransferase: metH (D7I44_15025).
- Tetrahydrofolate <=> 5,10-Methylenetetrahydrofolate. [Protein]-S8-aminomethyldihydrolipoyllysine + Tetrahydrofolate <=> Dihydrolipoylprotein + 5,10-Methylenetetrahydrofolate + Ammonia (R04125, EC 2.1.2.10). Catalysed by glycine cleavage system T protein (aminomethyltransferase): gcvT (D7I44_02835).
- 5,10-Methenyltetrahydrofolate => Folinic acid. Folinic acid <=> 5,10-Methenyltetrahydrofolate + H2O (R02300, EC 2.1.2.10). Catalysed by glycine cleavage system T protein (aminomethyltransferase): gcvT.
- 5,10-Methenyltetrahydrofolate => Tetrahydrofolate. 5'-Phosphoribosylglycinamide + 5,10-Methenyltetrahydrofolate + H2O <=> 5'-Phosphoribosyl-N-formylglycinamide + Tetrahydrofolate (R04326, EC 2.1.2.2). Catalysed by phosphoribosylglycinamide formyltransferase 1: D7I44_04805.
- 10-Formyltetrahydrofolate => Tetrahydrofolate. 10-Formyltetrahydrofolate + H2O <=> Formate + Tetrahydrofolate (R00944, EC 3.5.1.10). Catalysed by formyltetrahydrofolate deformylase: purU (D7I44_04695).
- 10-Formyltetrahydrofolate <=> Tetrahydrofolate. 10-Formyltetrahydrofolate + 5'-Phosphoribosylglycinamide <=> Tetrahydrofolate + 5'-Phosphoribosyl-N-formylglycinamide (R04325, EC 2.1.2.2). Catalysed by phosphoribosylglycinamide formyltransferase 1: D7I44_04805.
- 10-Formyltetrahydrofolate <=> Tetrahydrofolate. 10-Formyltetrahydrofolate + 1-(5'-Phosphoribosyl)-5-amino-4-imidazolecarboxamide <=> Tetrahydrofolate + 1-(5'-Phosphoribosyl)-5-formamido-4-imidazolecarboxamide (R04560, EC 2.1.2.3). Catalysed by phosphoribosylaminoimidazolecarboxamide formyltransferase / IMP cyclohydrolase: purH (D7I44_04800).

Other genes on the map:
- gcvP (D7I44_02830): glycine cleavage system P protein (glycine dehydrogenase) [K00281; EC 1.4.4.2]
- lpdA (D7I44_06275): dihydrolipoyl dehydrogenase [K00382; EC 1.8.1.4]
- lpdA (D7I44_16845): dihydrolipoyl dehydrogenase [K00382; EC 1.8.1.4]

Modules complete in this genome:
- Glycine cleavage system (M00621)
